Oxidative phosphorylation - Sphingomonas morindae
KEGG pathway smor00190
Organism: Sphingomonas morindae (Prokaryotes > Bacteria > Alphaproteobacteria > Sphingomonas)
Projected from a reference pathway through KEGG orthologs, so not all of it need apply to this organism.
Only part of this genome's gene assignments is listed here.
Class: Metabolism > Energy metabolism

Reactions:
Succinate + Quinone => Fumarate + Hydroquinone. Quinone + Succinate <=> Hydroquinone + Fumarate (R02164, EC 1.3.5.1). Catalysed by succinate dehydrogenase flavoprotein subunit: sdhA (LHA26_03805); succinate dehydrogenase iron-sulfur subunit: LHA26_03800; succinate dehydrogenase membrane anchor subunit: sdhD (LHA26_03810).
Ubiquinone + NADH + H+ => Ubiquinol + NAD+. Ubiquinone + NADH + H+ + 4 H+ <=> Ubiquinol + NAD+ + 4 H+ (R11945, EC 7.1.1.2). Catalysed by NADH-quinone oxidoreductase subunit A: LHA26_10480; NADH-quinone oxidoreductase subunit B: LHA26_10485; NADH-quinone oxidoreductase subunit D: LHA26_10495; NADH-quinone oxidoreductase subunit E: LHA26_10500; NADH-quinone oxidoreductase subunit F: nuoF (LHA26_10505); NADH-quinone oxidoreductase subunit G: nuoG (LHA26_10510); NADH-quinone oxidoreductase subunit H: nuoH (LHA26_10515); NADH-quinone oxidoreductase subunit I: nuoI (LHA26_10520); NADH-quinone oxidoreductase subunit J: LHA26_10525; NADH-quinone oxidoreductase subunit K: nuoK (LHA26_10530); NADH-quinone oxidoreductase subunit L: nuoL (LHA26_10535); NADH-quinone oxidoreductase subunit M: LHA26_10540; NADH-quinone oxidoreductase subunit N: nuoN (LHA26_10545).

Other genes on the map:
petA (LHA26_13260): ubiquinol-cytochrome c reductase iron-sulfur subunit [K00411; EC 7.1.1.8]
LHA26_05385: cytochrome ubiquinol oxidase subunit I [K00425; EC 7.1.1.7]
cydB (LHA26_05380): cytochrome d ubiquinol oxidase subunit II [K00426; EC 7.1.1.7]
LHA26_12705: RNA degradosome polyphosphate kinase [K00937; EC 2.7.4.1]
ppa (LHA26_06715): inorganic diphosphatase [K01507; EC 3.6.1.1]
LHA26_04995: F0F1 ATP synthase subunit A [K02108]
atpA (LHA26_10680): F0F1 ATP synthase subunit alpha [K02111; EC 7.1.2.2, 7.2.2.1]
atpD (LHA26_10670): F0F1 ATP synthase subunit beta [K02112; EC 7.1.2.2, 7.2.2.1]
LHA26_10685: F0F1 ATP synthase subunit delta [K02113]
LHA26_10860: heme o synthase [K02257; EC 2.5.1.141]
LHA26_11275: COX15/CtaA family protein [K02259; EC 1.17.99.9]
ctaD (LHA26_10855): cytochrome c oxidase subunit I [K02274; EC 7.1.1.9]
LHA26_13705: cbb3-type cytochrome c oxidase subunit I [K02274; EC 7.1.1.9]
coxB (LHA26_10850): cytochrome c oxidase subunit II [K02275; EC 7.1.1.9]
LHA26_13700: c-type cytochrome [K02275; EC 7.1.1.9]
LHA26_10875: cytochrome c oxidase subunit 3 [K02276; EC 7.1.1.9]
cyoA (LHA26_00825): ubiquinol oxidase subunit II [K02297; EC 7.1.1.3]
cyoA (LHA26_06245): ubiquinol oxidase subunit II [K02297; EC 7.1.1.3]
LHA26_16170: cytochrome ubiquinol oxidase subunit II [K02297; EC 7.1.1.3]
cyoB (LHA26_00830): cytochrome o ubiquinol oxidase subunit I [K02298; EC 7.1.1.3]
cyoB (LHA26_06240): cytochrome o ubiquinol oxidase subunit I [K02298; EC 7.1.1.3]
LHA26_16175: cbb3-type cytochrome c oxidase subunit I [K02298; EC 7.1.1.3]
cyoD (LHA26_00840): cytochrome o ubiquinol oxidase subunit IV [K02300]
cyoD (LHA26_06230): cytochrome o ubiquinol oxidase subunit IV [K02300]
ppk2 (LHA26_06930): polyphosphate kinase 2 [K22468; EC 2.7.4.34]

Modules complete in this genome:
Cytochrome bc1 complex respiratory unit (M00151)
Cytochrome c oxidase, prokaryotes (M00155)
